Organism: Paenibacillus riograndensis. Proteins placed by automatic annotation (unreviewed entries).

Sub-pathway: (R,R)-butane-2,3-diol from pyruvate
Step 2 of 3: acetolactate decarboxylase (EC 4.1.1.5). Genes: AMQ84_16990 (A0A132TX28)
  (2S)-2-acetolactate + H(+) = (R)-acetoin + CO2 [RHEA:21580]

Pathway: (R,R)-butane-2,3-diol biosynthesis (polyol metabolism) in Paenibacillus riograndensis.
